A KEGG organism pathway
Organism: Comamonas kerstersii (Prokaryotes > Bacteria > Betaproteobacteria > Comamonas)
Genes are placed on KEGG's reference pathway by orthology. The organism may not use every step.

[Genes]
B5M06_10835: DNA mismatch repair protein MutS [K03555]
B5M06_01420: DNA mismatch repair protein MutL [K03572]
B5M06_08405: DNA helicase II [K03657; EC 5.6.2.4]
B5M06_15235: DNA helicase UvrD [K03657; EC 5.6.2.4]
B5M06_15265: exodeoxyribonuclease I [K01141; EC 3.1.11.1]
B5M06_12350: exodeoxyribonuclease VII large subunit [K03601; EC 3.1.11.6]
B5M06_10420: exodeoxyribonuclease VII small subunit [K03602; EC 3.1.11.6]
B5M06_08740: single-stranded-DNA-specific exonuclease RecJ [K07462; EC 3.1.-.-]
B5M06_06085: single-stranded DNA-binding protein [K03111]
B5M06_15355: DNA polymerase III subunit alpha [K02337; EC 2.7.7.7]
B5M06_06125: DNA polymerase III subunit beta [K02338; EC 2.7.7.7]
B5M06_00810: DNA polymerase III subunit gamma/tau [K02343; EC 2.7.7.7]
B5M06_06320: DNA polymerase III subunit delta [K02340; EC 2.7.7.7]
B5M06_12150: DNA polymerase III subunit delta' [K02341; EC 2.7.7.7]
B5M06_15695: DNA polymerase III subunit epsilon [K02342; EC 2.7.7.7]
B5M06_13985: DNA polymerase III subunit chi [K02339; EC 2.7.7.7]
ligA (B5M06_14135): DNA ligase (NAD(+)) LigA [K01972; EC 6.5.1.2]
B5M06_13335: restriction endonuclease subunit M [K06223; EC 2.1.1.72]
B5M06_14960: DNA methyltransferase [K06223; EC 2.1.1.72]

This pathway is Mismatch repair - Comamonas kerstersii.
KEGG pathway cke03430
Class: Genetic Information Processing > Replication and repair
